L-homocysteine biosynthesis in Brucella oryzae

Class: Amino-acid biosynthesis. Proteins placed by automatic annotation (unreviewed entries).

Sub-pathway: L-homocysteine from S-adenosyl-L-homocysteine
Step 1 of 1: adenosylhomocysteinase (EC 3.13.2.1). Genes: ahcY (C3731_07875, A0A2S7J1V7)
  S-adenosyl-L-homocysteine + H2O = L-homocysteine + adenosine [RHEA:21708]
